Ferroptosis
Organism: Equus caballus. WikiPathways WP4313.
This pathway was inferred from Homo sapiens pathway WP4313.gpml (WP4313_r142389) with a 90.0% conversion rate.
Classified as: mitochondrial disease pathway; neurodegenerative disease; cell death pathway; ferroptosis pathway; unsaturated fatty acid biosynthetic pathway; epilepsy

Ferroptosis is a type of programmed cell death which is distinct from apoptosis and necrosis, since cell death occurs due to failure of the glutathione-dependent antioxidant defenses in regulating iron. Reactive oxygen species (ROS) are produced from accumulated iron and lipid peroxidation (regulated by GrX4 and 15-LO). 
Ferroptosis is important in several physiological and pathological processes, including cancer cell death, mitochondrial dysfunction induced epilepsy and neurodegenerative disease. Ferroptosis can be induced to treat multiple forms of cancer by inhibiting tumor growth, although the exact mechanism is unknown. Ferroptosis has also been linked to neurodegenerative disease, possibly through increased inflammation caused by release of lipid metabolites.
Description adapted from KEGG and Wikipedia.

Steps of the pathway (the order is not curated; it follows the arrows of the diagram):
1. (Sorafenib, Erastin, glutamate, Sulfasalazine) -| SLC3A2:SLC7A11 complex
2. glutamate is linked to glutamate (catalysed by SLC3A2:SLC7A11 complex)
3. Glutamine is linked to Glutamine
4. Glutamine -> glutamate
5. glutamate -> GSH
6. GSH => GSSG (catalysed by GPX4; PMID 30042655)
7. Fe³⁺ -> Fe²⁺ (catalysed by PRNP)
8. Fe²⁺ is linked to Fe²⁺ (catalysed by (SLC39A8, SLC39A14))
9. Fe²⁺ is linked to Fe²⁺
10. Fe²⁺ -> Fe³⁺ (catalysed by (PCBP1, PCBP2))
11. Fe²⁺ is linked to Fe²⁺ [mitochondria]
12. Fe²⁺ -> Fenton reaction (dashed line)
13. Fe²⁺ is linked to Fe²⁺ (catalysed by SLC40A1)
14. Fe²⁺ -> Fe³⁺ (catalysed by CP)
15. Fe³⁺ binds TF:TFRC complex
16. TF:TFRC complex -> Fe³⁺:TF:TFRC complex (dashed line)
17. cystine is linked to cystine (catalysed by SLC3A2:SLC7A11 complex)
18. cystine => cysteine (Cys) (catalysed by TXNRD1; PMID 30042655)
19. cysteine (Cys) => gamma-L-Glutamyl -L-cysteine (catalysed by (GCLC, GCLM); PMID 30042655)
20. gamma-L-Glutamyl -L-cysteine -> GSH (catalysed by GSS; PMID 30042655)
21. Endosome -> Endosome (dashed line)
22. heme -> Fe²⁺ (catalysed by HMOX1)
23. PCBP2 binds Fe²⁺
24. Methionine -> cysteine (Cys)
25. CISD1 => Fe²⁺
26. CTH catalyses Transsulfuration Pathway
27. CBS (LOC100146156) catalyses Transsulfuration Pathway
28. PHKG2 -| Fe²⁺
29. HSPB1 -> Fe²⁺
30. BACH1 -| (GCLC, GCLM)
31. BACH1 -| HMOX1
32. BACH1 -| FTH1
33. IREB2 -| Fe²⁺
34. Fe³⁺ [endosome] => Fe²⁺ [endosome] (catalysed by STEAP3)
35. Fe²⁺ [endosome] is linked to Fe²⁺ (catalysed by SLC11A2 [endosome])
36. Fe²⁺ [endosome] is linked to Fe²⁺ (catalysed by (SLC39A8, SLC39A14))
37. (FTH1, Fe³⁺, FTL) -> (NCOA4, FTH1, Fe³⁺, FTL) (catalysed by (MAP1LC3B, MAP1LC3C, ATG5, MAP1LC3A, ATG7))
38. (NCOA4, FTH1, Fe³⁺, FTL) -> Ferritin degradation Released iron (dashed line)
39. Ferritin degradation Released iron -> Fenton reaction (dashed line)
40. EPI-743 -| ALOX15 (this step inhibits Ferroptosis; PMID 30921410)
41. ALOX15 -> [Eicosanoid Metabolism via Lipo Oxygenases (LOX)]
42. Acetyl-CoA -> HMG-CoA
43. HMG-CoA -> (R)-Mevalonate (catalysed by HMGCR)
44. (R)-Mevalonate -> IPP (dashed line)
45. (R)-Mevalonate -> CoQ10 (dashed line)
46. (R)-Mevalonate -> squalene (catalysed by FDFT1; dashed line)
47. IPP -> GPX4 (also taking part, side not shown in the drawing: Se; dashed line)
48. CoQ10 -| ROS (hydrogen peroxide, hydroxyl radical)
49. ROS (hydrogen peroxide, hydroxyl radical) -> Ferroptosis (dashed line)
50. squalene -| ROS (hydrogen peroxide, hydroxyl radical)
51. PUFA => PUFA-OOH (catalysed by ALOX15; PMID 30110365)
52. PUFA-OOH is linked to PE-AA-O-OH/ PE-AdA-O-OH
53. PUFA-OOH => PUFA-OH (catalysed by GPX4; PMID 30110365)
54. PE-AA-O-OH/ PE-AdA-O-OH => PE-AA-OH/ PE-AdA-OH (catalysed by GPX4; PMID 30042655)
55. PE-AA-O-OH/ PE-AdA-O-OH -> Fenton reaction (dashed line)
56. PE-AA-O-OH/ PE-AdA-O-OH -> ROS (hydrogen peroxide, hydroxyl radical)
57. PUFA-OH is linked to PE-AA-OH/ PE-AdA-OH
58. RSL3 -| GPX4 (PMID 30042655)
59. Erastin -> Fe²⁺ (dashed line)
60. Erastin -> (VDAC2, VDAC3) (dashed line)
61. Erastin -> CYBB [mitochondria] (dashed line)
62. (VDAC2, VDAC3) -> ROS (hydrogen peroxide, hydroxyl radical) (dashed line)
63. CYBB [mitochondria] -> ROS (hydrogen peroxide, hydroxyl radical) (dashed line)
64. FIN56 -| GPX4
65. FIN56 stimulates FDFT1
66. AIFM2 [mitochondria] stimulates COQ2
67. COQ2 stimulates CoQ10
68. Vitamin E -| ALOX15
69. TP53 drives transcription or translation of (SAT1, SAT2)
70. (SAT1, SAT2) -> ALOX15 (dashed line)
71. (NOX1, CYBB, DPP4, NOX4) stimulates ROS (hydrogen peroxide, hydroxyl radical)
72. GCH1 stimulates BH4
73. BH4 -| Ferroptosis
74. AIFM2 stimulates (CHMP5, CHMP6)
75. (CHMP5, CHMP6) stimulates ESCRT-III
76. ESCRT-III -| Ferroptosis
77. Arachidonate -> Arachidonyl-CoA (catalysed by (ACSL1, ACSL3, ACSL4, ACSL6, ACSL5))
78. Arachidonyl-CoA -> PE-AA/ PE-AdA (also taking part, side not shown in the drawing: LysoPE; catalysed by LPCAT3)
79. PE-AA/ PE-AdA -> PE-AA-O-OH/ PE-AdA-O-OH (catalysed by ALOX15, POR)
80. CoA -> Arachidonyl-CoA (catalysed by (ACSL1, ACSL3, ACSL4, ACSL6, ACSL5))
81. (AKR1C1, AKR1C3, AKR1C2) -| Ferroptosis

Also drawn, without a connecting line: SLC1A5:SLC38A1 complex

Gene products (62): CHMP5, COQ2, PCBP1, FDFT1, AKR1C1, ACSL1, PHKG2, STEAP3, AIFM2, POR, VDAC2, PRNP, CHMP6, TF, TXNRD1, NOX1, ALOX15, MAP1LC3B, GCLC, CYBB, SLC3A2, FTMT, IREB2, CISD1, MAP1LC3C, GCH1, SLC39A8, HSPB1, HMGCR, ATG5, HMOX1, PCBP2, CTH, DPP4, LOC100146156, BACH1, FTH1, TFRC, NOX4, GPX4, SLC39A14, SLC40A1, SLC7A11, GCLM, GSS, SAT1, SAT2, TP53, LPCAT3, ACSL3, ACSL4, ACSL6, ACSL5, CP, FTL, NCOA4, MAP1LC3A, ATG7, SLC11A2, VDAC3, SLC1A5, SLC38A1

Small molecules: PE-AA/ PE-AdA, Sorafenib, GSH, Arachidonate, CoA, Vitamin E, heme, FIN56, Methionine, RSL3, Erastin, PE-AA-OH/ PE-AdA-OH, Fe³⁺, Arachidonyl-CoA, hydrogen peroxide, HMG-CoA, BH4, Se, squalene, LysoPE, Fe²⁺, CoQ10, hydroxyl radical, (R)-Mevalonate, Acetyl-CoA, glutamate, Glutamine, EPI-743, PUFA, IPP, gamma-L-Glutamyl -L-cysteine, Sulfasalazine, cystine, cysteine (Cys), GSSG, PE-AA-O-OH/ PE-AdA-O-OH, PUFA-OOH, PUFA-OH

Linked pathways: Terpenoid backbone biosynthesis; Eicosanoid Metabolism via Lipo Oxygenases (LOX)
Diagram labels: (Non-TF bound iron); System Xc-; Iron storage; Mitochondria; Autolysome
Notes on components:
- ALOX15: aka 15-lipoxygenase (EC 1.13.11.33); ALOX15
- EPI-743: aka vatiquinone (α-tocotrienol quinone)
- PUFA: aka Poly Unsaturated Fatty Acid
- PUFA-OOH: aka Poly Unsaturated Fatty Acid
- PUFA-OH: aka Poly Unsaturated Fatty Acid
Literature for components:
- COQ2: PMID 33043019
- GSH: PMID 30042655
- FDFT1: PMID 33268902
- Vitamin E: PMID 30042655
- FIN56: PMID 33268902
- PHKG2: PMID 30925886
- AIFM2: PMID 33043019
- RSL3: PMID 30042655
- POR: PMID 33043019
- PE-AA-OH/ PE-AdA-OH: PMID 30042655
- ESCRT-III: PMID 33043019
- TXNRD1: PMID 33495651
- ALOX15: PMID 30110365
- BH4: PMID 33268902
- squalene: PMID 31101865
- IREB2: PMID 32256352
- CISD1: PMID 30925886
- GCH1: PMID 33268902
- HSPB1: PMID 32256352
- HMGCR: PMID 33268902
- glutamate: PMID 32015325
- Glutamine: PMID 32015325
- EPI-743: PMID 30921410
- CTH: PMID 33268902
- PUFA: PMID 30110365
- gamma-L-Glutamyl -L-cysteine: PMID 30042655
- CBS (LOC100146156): PMID 33268902
- BACH1: PMID 31740582
- FIN56: PMID 32760721
- GPX4: PMID 30042655
- cysteine (Cys): PMID 30042655
- cystine: PMID 30042655
- GSSG: PMID 30042655
- PE-AA-O-OH/ PE-AdA-O-OH: PMID 30042655
- PUFA-OH: PMID 30110365
References:
- Jiang X et al. (2021) Ferroptosis: mechanisms, biology and role in disease. Nat Rev Mol Cell Biol. PMID 33495651
- Li J et al. (2020) Ferroptosis: past, present and future. Cell Death Dis. PMID 32015325
- Hinman A et al. . PMID 30110365
- Nishizawa H et al. (2020) Ferroptosis is controlled by the coordinated transcriptional regulation of glutathione and labile iron metabolism by the transcription factor BACH1. J Biol Chem. PMID 31740582
- Tang D et al. (2021) Ferroptosis: molecular mechanisms and health implications. Cell Res. PMID 33268902
- Friedmann Angeli JP et al. . PMID 31101865
- Shen L et al. (2020) Ferroptosis in Acute Central Nervous System Injuries: The Future Direction? Front Cell Dev Biol. PMID 32760721
- Ferroptosis - Homo sapiens (human) https://www.kegg.jp/dbget-bin/www_bget?pathway+hsa04216. KEGG Pathway hsa04216
- Kuang F et al. (2020) Oxidative Damage and Antioxidant Defense in Ferroptosis. Front Cell Dev Biol. PMID 33043019
- Kahn-Kirby AH et al. (2019) Targeting ferroptosis: A novel therapeutic strategy for the treatment of mitochondrial disease-related epilepsy. PLoS One. PMID 30921410
- Mou Y et al. (2019) Ferroptosis, a new form of cell death: opportunities and challenges in cancer. J Hematol Oncol. PMID 30925886
- Han C et al. (2020) Ferroptosis and Its Potential Role in Human Diseases. Front Pharmacol. PMID 32256352
- Abdalkader M et al. (2018) Targeting Nrf2 to Suppress Ferroptosis and Mitochondrial Dysfunction in Neurodegeneration. Front Neurosci. PMID 30042655